# Protein modification > acetylation

Organism: Brassica rapa
Source: MapMan bin assignment (PLAZA 5.0)

Protein modification > acetylation > NatA N-terminal acetylase complex (3):
BraA02t07350Z, BraA07t30309Z, BraA07t32030Z

Protein modification > acetylation > NatB N-terminal acetylase complex (3):
BraA08t35644Z BraA10t42452Z BraA10t43642Z

Protein modification > acetylation > NatC N-terminal acetylase complex (2):
BraA05t19756Z, BraA06t25606Z

Protein modification > acetylation > N-terminal acetylase (NatD) (1):
BraA08t34976Z

Protein modification > acetylation > N-terminal acetylase (NatE) (2):
- BraA02t05080Z
- BraA10t44696Z

Protein modification > acetylation > N-terminal acetylase (NAA70) (1):
- BraA04t18437Z

Protein modification > acetylation > N-terminal acetylase (NAA60) (3):
BraA03t10121Z, BraA10t44302Z, BraSC90t46695Z

Identifier: 18.2
Parent bin: Protein modification
Child terms with annotated genes: Protein modification > acetylation > NatA N-terminal acetylase complex (3); Protein modification > acetylation > NatB N-terminal acetylase complex (3); Protein modification > acetylation > NatC N-terminal acetylase complex (2); Protein modification > acetylation > N-terminal acetylase (NatD) (1); Protein modification > acetylation > N-terminal acetylase (NatE) (2); Protein modification > acetylation > N-terminal acetylase (NAA70) (1); Protein modification > acetylation > N-terminal acetylase (NAA60) (3)
